Alpha-ribazole biosynthesis in Eubacterium ruminantium

Class: Nucleoside biosynthesis. Proteins placed by automatic annotation (unreviewed entries).

Sub-pathway: alpha-ribazole from 5,6-dimethylbenzimidazole
Step 1 of 2: nicotinate-nucleotide--dimethylbenzimidazole phosphoribosyltransferase (EC 2.4.2.21). Genes: SAMN02745110_00266 (A0A1T4K906)
  5,6-dimethylbenzimidazole + nicotinate beta-D-ribonucleotide = alpha-ribazole 5'-phosphate + nicotinate + H(+) [RHEA:11196]
